A KEGG organism pathway
Organism: Propionibacterium freudenreichii subsp. shermanii CIRM-BIA1 (Prokaryotes > Bacteria > Actinomycetota > Propionibacterium)
Genes are placed on KEGG's reference pathway by orthology. The organism may not use every step.

Reactions
  L-Methionine => S-Adenosyl-L-methionine. Orthophosphate + Diphosphate + S-Adenosyl-L-methionine <=> ATP + L-Methionine + H2O (R00177, EC 2.5.1.6). Catalysed by S-adenosylmethionine synthetase: metK (PFREUD_11410).
  cis-beta-D-Glucosyl-2-hydroxycinnamate => cis-2-Hydroxycinnamate. cis-beta-D-Glucosyl-2-hydroxycinnamate + H2O <=> cis-2-Hydroxycinnamate + D-Glucose (R04998, EC 3.2.1.21). Catalysed by beta-glucosidase: PFREUD_02640.

Name of this pathway: Biosynthesis of various plant secondary metabolites - Propionibacterium freudenreichii subsp. shermanii CIRM-BIA1
KEGG pathway pfr00999
Class: Metabolism > Biosynthesis of other secondary metabolites
